MapMan bin: Cell cycle organisation > mitosis and meiosis > chromosome segregation > centromere assembly and maintenance > histone H3 variant (CENH3)
Species: Triticum aestivum
Database: MapMan bin assignment (PLAZA 5.0)
Identifier: 13.3.2.2.3
Parent bin: Cell cycle organisation > mitosis and meiosis > chromosome segregation > centromere assembly and maintenance

Genes assigned to this bin (4):
LOC123060483, LOC123094514, LOC123137515, LOC123182416
